Strigolactone biosynthesis

Organism: Cynara cardunculus var. scolymus
Source: Plant Reactome R-CCD-5367729; GO: strigolactone biosynthetic process (GO:1901601)

Inferred computationally, by protein orthology, from the curated rice pathway; names of forms and residue numbers follow that pathway's proteins.

Parent pathway: Hormone signaling, transport, and metabolism; Strigolactone signaling

Steps (the source gives no order; links and order are inferred where one step's product is used by another):

Reaction 1: beta-carotene [plastid stroma]->9-cis-beta-carotene [plastid stroma]
beta-carotene -> 9-cis-beta-carotene
Takes place in: plastid stroma
Catalysed by: Ccrd_003590, cis-trans isomerase activity (EC 5.2)
Followed by: step 2

Reaction 2: 9-cis-beta-carotene [plastid stroma]->9-cis-10'-apo-beta-carotenal [plastid stroma]
9-cis-beta-carotene + O2 -> 9-cis-10'-apo-beta-carotenal + beta-ionone
Takes place in: plastid stroma
Catalysed by: Ccrd_006752, oxidoreductase activity, acting on single donors with incorporation of molecular oxygen, incorporation of two atoms of oxygen (EC 1.13.11)
Followed by: step 3

Reaction 3: 9-cis-10'-apo-beta-carotenal [plastid stroma]->(2E,4E,6E)-7-hydroxy-4-methylhepta-2,4,6-trienal [plastid stroma]
9-cis-10'-apo-beta-carotenal + 2 O2 -> (2E,4E,6E)-7-hydroxy-4-methylhepta-2,4,6-trienal + carlactone
Takes place in: plastid stroma
Catalysed by: Homologues of CCD8 (LOC_Os01g54270), oxidoreductase activity, acting on single donors with incorporation of molecular oxygen, incorporation of two atoms of oxygen (EC 1.13.11)
Where:
  Homologues of CCD8 (LOC_Os01g54270) = any of Ccrd_021895, Ccrd_007650

Reaction 4: carlactone [cytosol]->strigolactone [cytosol]
carlactone -> strigolactone
Takes place in: cytosol
Catalysed by: Ccrd_008105, oxidoreductase activity, acting on paired donors, with incorporation or reduction of molecular oxygen, NAD(P)H as one donor, and incorporation of one atom of oxygen (EC 1.14.13)

Genes (5): Ccrd_003590, Ccrd_006752, Ccrd_007650, Ccrd_008105, Ccrd_021895